Organism: Candidatus Arsenophonus lipoptenae CB, genome GCF_001534665.1 (Gammaproteobacteria); 5 of 16 orthologous groups of one pathway present.

- RpoA, DNA-directed RNA polymerase, alpha subunit/40 kD subunit (COG0202): AUT07_RS00835 (WP_066282924.1, 329 aa)
- RpoB, DNA-directed RNA polymerase, beta subunit/140 kD subunit (COG0085): AUT07_RS01400 (WP_066283202.1, 1342 aa)
- RpoC, DNA-directed RNA polymerase, beta' subunit/160 kD subunit (COG0086): AUT07_RS01395 (WP_066283200.1, 1406 aa)
- RpoD, DNA-directed RNA polymerase, sigma subunit (sigma70/sigma32) (COG0568): AUT07_RS02100 (WP_066283555.1, 283 aa), AUT07_RS02275 (WP_066283648.1, 601 aa)
- RpoZ, DNA-directed RNA polymerase, subunit K/omega (COG1758): AUT07_RS01000 (WP_066283014.1, 77 aa)
Not found in this genome: RpoE (COG1595), RpoE (COG3343), RpoEps (COG5503), RpoF (COG1460), RpoN (COG1508), FliA (COG1191), RPB5 (COG2012), RPB7 (COG1095), RPB9 (COG1594), RPB11 (COG1761), RPC10 (COG1996)

Pathway or system: RNA polymerase.
